XMP biosynthesis via salvage pathway in Acinetobacter bereziniae LMG 1003 = CIP 70.12

Class: Purine metabolism. Proteins placed by automatic annotation (unreviewed entries).

Sub-pathway: XMP from xanthine
Step 1 of 1: xanthine phosphoribosyltransferase (EC 2.4.2.22). Genes: xpt (F938_03591, N9CZT8)
  XMP + diphosphate = xanthine + 5-phospho-alpha-D-ribose 1-diphosphate [RHEA:10800]
